Virion - Ebolavirus, Lyssavirus and Morbillivirus - Chanodichthys erythropterus (predatory carp)
KEGG pathway cery03265
Organism: Chanodichthys erythropterus (predatory carp) (Eukaryotes > Animals > Fishes > Cypriniformes)
Derived from the reference map by orthology, which does not show that the pathway is active here.
Class: Genetic Information Processing > Information processing in viruses

[Genes]
* ngfra (137004333): tumor necrosis factor receptor superfamily member 16 [K02583]
* ngfrb (137007596): nerve growth factor receptor b isoform X1 [K02583]
* nradd (137025285): tumor necrosis factor receptor superfamily member 16 [K02583]
* chrna1 (137010843): nicotinic acetylcholine receptor alpha-1 [K04803]
* ncam1b (137004133): neural cell adhesion molecule [K06491]
* ncam1a (137012460): neural cell adhesion molecule [K06491]
* ncam2a (137031569): neural cell adhesion molecule [K06491]
* ncam2b (137036248): neural cell adhesion molecule [K06491]
* nectin4b (137003703): poliovirus receptor-related 4 [K06593]
* nectin4a (137030547): poliovirus receptor-related 4 [K06593]
* npc1 (137002967): NPC intracellular cholesterol transporter 1 [K12385]
